# Autophagy - other - Microcaecilia unicolor
KEGG pathway muo04136
Organism: Microcaecilia unicolor (Eukaryotes > Animals > Amphibians > Gymnophiona)
Genes are placed on KEGG's reference pathway by orthology. The organism may not use every step.
Class: Cellular Processes > Transport and catabolism

Interactions and regulation (reference wiring, genes placed by orthology):
- RPTOR binds MTOR.
- MTOR binds MLST8.
- The complex of RPTOR + MTOR + MLST8 inhibits the complex of ULK2 + ATG13 + ATG101 by phosphorylation.
- The complex of RPTOR + MTOR + MLST8 activates IGBP1.
- IGBP1 activates PPP2CB/PPP2CA.
- PPP2CB/PPP2CA inhibits the complex of ULK2 + ATG13 + ATG101 by dephosphorylation.
- ULK2 activates ATG13.
- ATG13 binds ATG101.
- PIK3C3 activates 1-Phosphatidyl-D-myo-inositol by phosphorylation.
- ATG10 activates ATG12.
- ATG5 binds ATG12.
- ATG16L1 binds the complex of ATG12 + ATG5.
- The complex of ATG16L1 + ATG12 + ATG5 indirectly activates GABARAPL1 group (GABARAPL1, GABARAP, GABARAPL2, 115458892 [GABARAP]).
- The complex of ATG16L1 + ATG12 + ATG5 activates ATG3.
- ATG3 activates GABARAPL1 group.
- ATG4D group (ATG4D, ATG4C, ATG4A, ATG4B) activates GABARAPL1 group.
- ATG4D group inhibits the complex of GABARAPL1 group + Phosphatidylethanolamine.
- ATG7 activates ATG12 and GABARAPL1 group.

Genes:
- PIK3C3 (115462842): phosphatidylinositol 3-kinase catalytic subunit type 3 [K00914; EC 2.7.1.137]
- PPP2CB (115463748): serine/threonine-protein phosphatase 2A catalytic subunit beta isoform [K04382; EC 3.1.3.16]
- PPP2CA (115475800): serine/threonine-protein phosphatase 2A catalytic subunit alpha isoform isoform X1 [K04382; EC 3.1.3.16]
- MTOR (115482677): LOW QUALITY PROTEIN: serine/threonine-protein kinase mTOR [K07203; EC 2.7.11.1]
- RPTOR (115473548): regulatory associated protein of mTOR [K07204]
- MLST8 (115476114): target of rapamycin complex subunit LST8 [K08266]
- ULK2 (115482362): serine/threonine-protein kinase ULK2 isoform X1 [K08269; EC 2.7.11.1]
- ATG13 (115468833): LOW QUALITY PROTEIN: autophagy-related protein 13 [K08331]
- PIK3R4 (115472186): phosphoinositide 3-kinase regulatory subunit 4 [K08333; EC 2.7.11.1]
- BECN1 (115481969): beclin-1 [K08334]
- ATG12 (115466487): ubiquitin-like protein ATG12 [K08336]
- ATG7 (115471865): ubiquitin-like modifier-activating enzyme ATG7 isoform X1 [K08337]
- ATG5 (115467305): autophagy protein 5 isoform X1 [K08339]
- GABARAPL1 (115457775): gamma-aminobutyric acid receptor-associated protein-like 1 [K08341]
- GABARAP (115458372): gamma-aminobutyric acid receptor-associated protein [K08341]
- 115458892: gamma-aminobutyric acid receptor-associated protein-like 2 [K08341]
- GABARAPL2 (115471012): gamma-aminobutyric acid receptor-associated protein-like 2 [K08341]
- ATG4D (115466060): cysteine protease ATG4D [K08342; EC 3.4.22.-]
- ATG4C (115472435): LOW QUALITY PROTEIN: cysteine protease ATG4C [K08342; EC 3.4.22.-]
- ATG4A (115474625): cysteine protease ATG4A [K08342; EC 3.4.22.-]
- ATG4B (115478492): cysteine protease ATG4B isoform X1 [K08342; EC 3.4.22.-]
- ATG3 (115469506): ubiquitin-like-conjugating enzyme ATG3 [K08343]
- IGBP1 (115474376): immunoglobulin-binding protein 1 [K17606]
- ATG10 (115463116): ubiquitin-like-conjugating enzyme ATG10 isoform X1 [K17888]
- ATG16L1 (115479329): LOW QUALITY PROTEIN: autophagy-related protein 16-1 [K17890]
- ATG2B (115477474): autophagy-related protein 2 homolog B isoform X1 [K17906]
- ATG2A (115479665): autophagy-related protein 2 homolog A isoform X1 [K17906]
- ATG9B (115465200): autophagy-related protein 9B [K17907]
- ATG9A (115474525): autophagy-related protein 9A isoform X1 [K17907]
- WIPI1 (115473484): WD repeat domain phosphoinositide-interacting protein 1 isoform X1 [K17908]
- WIPI2 (115475830): WD repeat domain phosphoinositide-interacting protein 2 isoform X1 [K17908]
- ATG101 (115465953): autophagy-related protein 101 [K19730]
